# Chloroalkane and chloroalkene degradation - Gloeothece citriformis
KEGG pathway cyc00625
Organism: Gloeothece citriformis (Prokaryotes > Bacteria > Cyanobacteriota > Gloeothece)
Genes are placed on KEGG's reference pathway by orthology. The organism may not use every step.
Class: Metabolism > Xenobiotics biodegradation and metabolism

## Reactions
* Chloroacetaldehyde => Chloroacetic acid. Chloroacetaldehyde + NAD+ + H2O <=> Chloroacetic acid + NADH + H+ (R05286, EC 1.2.1.3). Catalysed by aldehyde dehydrogenase (NAD+): PCC7424_0165, PCC7424_3759.
* trans-3-Chloro-2-propene-1-ol => trans-3-Chloroallyl aldehyde. trans-3-Chloro-2-propene-1-ol + NAD+ <=> trans-3-Chloroallyl aldehyde + NADH + H+ (R05233, EC 1.1.1.1). Catalysed by S-(hydroxymethyl)glutathione dehydrogenase / alcohol dehydrogenase: PCC7424_3972; acetaldehyde dehydrogenase / alcohol dehydrogenase: PCC7424_3674; alcohol dehydrogenase, propanol-preferring: PCC7424_5710.
* trans-3-Chloroallyl aldehyde => trans-3-Chloroacrylic acid. trans-3-Chloroallyl aldehyde + H2O <=> trans-3-Chloroacrylic acid + 2 H+ (R05237, EC 1.2.1.3). Catalysed by aldehyde dehydrogenase (NAD+): PCC7424_0165, PCC7424_3759.
* cis-3-Chloro-2-propene-1-ol => cis-3-Chloroallyl aldehyde. cis-3-Chloro-2-propene-1-ol + NAD+ <=> cis-3-Chloroallyl aldehyde + NADH + H+ (R05234, EC 1.1.1.1). Catalysed by S-(hydroxymethyl)glutathione dehydrogenase / alcohol dehydrogenase: PCC7424_3972; acetaldehyde dehydrogenase / alcohol dehydrogenase: PCC7424_3674; alcohol dehydrogenase, propanol-preferring: PCC7424_5710.
* cis-3-Chloroallyl aldehyde => cis-3-Chloroacrylic acid. cis-3-Chloroallyl aldehyde + H2O <=> cis-3-Chloroacrylic acid + 2 H+ (R05238, EC 1.2.1.3). Catalysed by aldehyde dehydrogenase (NAD+): PCC7424_0165, PCC7424_3759.
* Acetylene => Ethylene. Acetylene + Reduced ferredoxin + 2 H+ + ATP + H2O <=> Ethylene + Oxidized ferredoxin + ADP + Orthophosphate (R05496, EC 1.18.6.1). Catalysed by nitrogenase molybdenum-iron protein alpha chain: PCC7424_2119; nitrogenase iron protein NifH: PCC7424_2120; nitrogenase molybdenum-iron protein beta chain: PCC7424_2118.
